Amino acid metabolism > biosynthesis > aspartate family > aspartate-derived amino acids > methionine > salvage pathway > trifunctional methylthioribulose-1-phosphate dehydratase/enolase/phosphatase (DEP)
Coffea canephora, MapMan bin assignment (PLAZA 5.0)

Identifier: 4.1.2.2.6.4.4
Parent bin: Amino acid metabolism > biosynthesis > aspartate family > aspartate-derived amino acids > methionine > salvage pathway

Genes assigned to this bin (4):
Cc05_g11940, Cc05_g07390, Cc03_g12040, Cc05_g07360
